Glycogen metabolism in Trichormus variabilis SAG 1403-4b

Class: Glycan biosynthesis. Proteins placed by automatic annotation (unreviewed entries).

Other members. Genes: DSM107003_07660 (A0A3S1CV02)
